Cell cycle > mitosis and meiosis > metaphase to anaphase transition > Anaphase-Promoting Complex/Cyclosome (APC/C)-dependent ubiquitination > APC/C E3 ubiquitin ligase complex > platform subcomplex > APC1 component
Galdieria sulphuraria, MapMan bin assignment (Mercator4 X4, Ensembl Plants 39)

Identifier: 13.3.4.1.1.1.1
Parent bin: Cell cycle > mitosis and meiosis > metaphase to anaphase transition > Anaphase-Promoting Complex/Cyclosome (APC/C)-dependent ubiquitination > APC/C E3 ubiquitin ligase complex > platform subcomplex

Genes assigned to this bin (1):
- Gasu_42840 (anaphase-promoting complex subunit 1)
